Amino acid metabolism > amino acid degradation > gamma-aminobutyrate (GABA) > gamma-aminobutyric acid pyruvate transaminase
Chenopodium quinoa, MapMan bin assignment (MapMan store resource 546)

Identifier: 4.6.2.1
Parent bin: Amino acid metabolism > amino acid degradation > gamma-aminobutyrate (GABA)

Genes assigned to this bin (4):
aur62017846-ra, aur62017844-ra, aur62003531-ra, aur62003530-ra
